16S rRNA modification in Domibacillus DTU 2020 1001157 1 SI ALB TIR 016

Genome GCF_032341995.1 (Bacilli); 11 of 16 orthologous groups present.

- RsmA, 16S rRNA A1518 and A1519 N6-dimethyltransferase RsmA/KsgA/DIM1 (COG0030; EC 2.1.1.182): RRU94_RS07640 (WP_315691169.1, 279 aa), RRU94_RS08240 (WP_315695873.1, 294 aa)
  adenosine(1518)/adenosine(1519) in 16S rRNA + 4 S-adenosyl-L-methionine = N(6)-dimethyladenosine(1518)/N(6)-dimethyladenosine(1519) in 16S rRNA + 4 S-adenosyl-L-homocysteine + 4 H(+)
- RsmB, 16S rRNA C967 or C1407 C5-methylase, RsmB/RsmF family (COG0144; EC 2.1.1.176): RRU94_RS19855 (WP_315692572.1, 441 aa)
  cytidine(967) in 16S rRNA + S-adenosyl-L-methionine = 5-methylcytidine(967) in 16S rRNA + S-adenosyl-L-homocysteine + H(+)
- RsmC, 16S rRNA G1207 or 23S rRNA G1835 methylase RsmC/RlmG (COG2813; EC 2.1.1.172;EC 2.1.1.174): RRU94_RS25495 (WP_315693598.1, 199 aa)
  guanosine(1207) in 16S rRNA + S-adenosyl-L-methionine = N(2)-methylguanosine(1207) in 16S rRNA + S-adenosyl-L-homocysteine + H(+); guanosine(1835) in 23S rRNA + S-adenosyl-L-methionine = N(2)-methylguanosine(1835) in 23S rRNA + S-adenosyl-L-homocysteine + H(+)
- RsmD, 16S rRNA G966 N2-methylase RsmD (COG0742; EC 2.1.1.171): RRU94_RS20130 (WP_315692630.1, 189 aa)
  guanosine(966) in 16S rRNA + S-adenosyl-L-methionine = N(2)-methylguanosine(966) in 16S rRNA + S-adenosyl-L-homocysteine + H(+)
- RsmE, 16S rRNA U1498 N3-methylase RsmE (COG1385; EC 2.1.1.193): RRU94_RS14220 (WP_315695065.1, 249 aa)
  uridine(1498) in 16S rRNA + S-adenosyl-L-methionine = N(3)-methyluridine(1498) in 16S rRNA + S-adenosyl-L-homocysteine + H(+)
- RsmG, 16S rRNA G527 N7-methylase RsmG (COG0357; EC 2.1.1.170): RRU94_RS08480 (WP_251271146.1, 238 aa)
  guanosine(527) in 16S rRNA + S-adenosyl-L-methionine = N(7)-methylguanosine(527) in 16S rRNA + S-adenosyl-L-homocysteine
- RmsH, 16S rRNA C1402 N4-methylase RsmH (COG0275; EC 2.1.1.199): RRU94_RS13045 (WP_315694700.1, 193 aa), RRU94_RS20075 (WP_315692609.1, 315 aa)
  cytidine(1402) in 16S rRNA + S-adenosyl-L-methionine = N(4)-methylcytidine(1402) in 16S rRNA + S-adenosyl-L-homocysteine + H(+)
- RsmI, 16S rRNA C1402 (ribose-2'-O) methylase RsmI (COG0313; EC 2.1.1.198): RRU94_RS08270 (WP_315693649.1, 290 aa)
  cytidine(1402) in 16S rRNA + S-adenosyl-L-methionine = 2'-O-methylcytidine(1402) in 16S rRNA + S-adenosyl-L-homocysteine + H(+)
- RimM, 16S rRNA maturation factor RimM (COG0806): RRU94_RS19740 (WP_315692553.1, 171 aa)
- RsuA, 16S rRNA U516 or 23S rRNA U2605 pseudouridylate synthase RsuA (COG1187; EC 5.4.99.19): RRU94_RS13075 (WP_315694705.1, 236 aa), RRU94_RS14955 (WP_242233577.1, 243 aa)
  uridine(516) in 16S rRNA = pseudouridine(516) in 16S rRNA
- YbeY, 16S rRNA maturation RNase YbeY (COG0319): RRU94_RS14275 (WP_315695089.1, 156 aa)
Not found in this genome: IMP4 (COG2136), Nop10 (COG2260), Tsr3 (COG2042), GAR1 (COG3277), RlmE (COG0293)
